Alpha-ribazole biosynthesis in Paracoccus lutimaris

Class: Nucleoside biosynthesis. Proteins placed by automatic annotation (unreviewed entries).

Sub-pathway: alpha-ribazole from 5,6-dimethylbenzimidazole
Step 1 of 2: nicotinate-nucleotide--dimethylbenzimidazole phosphoribosyltransferase (EC 2.4.2.21). Genes: cobT (DFP89_101300, A0A368Z8T0)
  5,6-dimethylbenzimidazole + nicotinate beta-D-ribonucleotide = alpha-ribazole 5'-phosphate + nicotinate + H(+) [RHEA:11196]
